Nitrate reduction (assimilation) in Novosphingobium malaysiense

Class: Nitrogen metabolism. Proteins placed by automatic annotation (unreviewed entries).

Other members. Genes: LK12_02510 (A0A0B1ZRL7)
